Pathway: Arachidonic acid metabolism - Myxococcus xanthus
KEGG pathway mxa00590
Organism: Myxococcus xanthus (Prokaryotes > Bacteria > Myxococcota > Myxococcus)
Genes are placed on KEGG's reference pathway by orthology. The organism may not use every step.
Class: Metabolism > Lipid metabolism

Reactions
* Arachidonate => 5(S)-HPETE. Arachidonate + Oxygen <=> 5(S)-HPETE (R01595, EC 1.13.11.34). Catalysed by arachidonate 5-lipoxygenase: MXAN_1744.
* 5(S)-HPETE => Leukotriene A4. 5(S)-HPETE <=> Leukotriene A4 + H2O (R03058, EC 1.13.11.34). Catalysed by arachidonate 5-lipoxygenase: MXAN_1744.
* Leukotriene A4 => Leukotriene B4. Leukotriene A4 + H2O <=> Leukotriene B4 (R03057, EC 3.3.2.6). Catalysed by leukotriene-A4 hydrolase: MXAN_5137.
